A KEGG organism pathway
Organism: Manis javanica (Malayan pangolin) (Eukaryotes > Animals > Mammals > Pholidota)
Derived from the reference map by orthology, which does not show that the pathway is active here.

## Interactions and regulation (reference wiring, genes placed by orthology)
LIF activates LIFR/IL6ST.
LIFR/IL6ST activates JAK1/JAK2/JAK3, GRB2 and PIK3CD group (PIK3CD, PIK3CB, PIK3CA, PIK3R2, PIK3R1, PIK3R3).
PIK3CD group indirectly activates AKT2/AKT3/AKT1.
GRB2 indirectly activates MAP2K1/MAP2K2.
MAP2K1/MAP2K2 activates MAPK3/MAPK1 by phosphorylation.
MAPK3/MAPK1 inhibits TBX3.
TBX3 induces expression of NANOG.
JAK1/JAK2/JAK3 activates STAT3.
STAT3 induces expression of KLF4 and MYC.
KLF4 induces expression of SOX2.
SOX2 induces expression of NANOG.
INHBA group (INHBA, INHBB, INHBC, INHBE) activates ACVR1B group (ACVR1B, ACVR1C, ACVR2A, ACVR2B).
ACVR1B group activates SMAD2/SMAD3.
NODAL activates ACVR1B group.
BMP4 activates BMPR1A group (BMPR1A, BMPR1B, ACVR1, BMPR2).
BMPR1A group activates SMAD1/SMAD5/SMAD9.
BMPR1A group indirectly inhibits MAPK3/MAPK1 and MAPK13 group (MAPK13, MAPK14, MAPK12, MAPK11).
SMAD1/SMAD5/SMAD9 induces expression of DUSP9 and ID1 group (ID1, ID2, ID3, ID4).
SMAD1/SMAD5/SMAD9 binds SMAD4.
DUSP9 inhibits MAPK3/MAPK1.
WNT1 group (WNT1, WNT2, WNT2B, WNT3, WNT3A, WNT4, WNT5B, WNT5A, WNT6, WNT7A, WNT7B, WNT8B, WNT8A, WNT9B, WNT9A, WNT10B, WNT10A, WNT11, WNT16) activates FZD2 group (FZD2, FZD3, FZD4, FZD5, FZD8, FZD6, FZD7, FZD1, FZD9, FZD10, 108384294 [FZD1_7]).
FZD2 group activates DVL3 group (DVL3, DVL2, DVL1, 118973512 [DVL], 118974014 [DVL]).
DVL3 group inhibits GSK3B.
GSK3B inhibits CTNNB1 by phosphorylation.
CTNNB1 inhibits TCF3.
TCF3 represses expression of ESRRB.
The complex of APC2/APC + AXIN1/AXIN2 + CTNNB1 activates TCF7.
SMAD2/SMAD3 binds SMAD4.
FGF2 activates FGFR1 group (FGFR1, FGFR2, FGFR3, FGFR4).
FGFR1 group activates HRAS group (HRAS, KRAS, NRAS, 118967667 [HRAS], 140842982 [HRAS], 140843067 [HRAS]) and PIK3CD group.
HRAS group activates RAF1.
RAF1 activates MAP2K1/MAP2K2 by phosphorylation.
IGF1 activates IGF1R.
IGF1R activates PIK3CD group.
WNT1 group activates FZD2 group.
GSK3B inhibits MYC by phosphorylation.

## Genes
WNT2 (108393959): protein Wnt-2 [K00182]
WNT2B (108398947): protein Wnt-2b isoform X2 [K00182]
WNT3 (108388938): proto-oncogene Wnt-3 isoform X1 [K00312]
WNT3A (108398816): protein Wnt-3a [K00312]
WNT4 (108391532): protein Wnt-4 isoform X1 [K00408]
WNT5B (108397016): protein Wnt-5b isoform X3 [K00444]
WNT5A (108403168): protein Wnt-5a isoform X1 [K00444]
WNT6 (108390505): protein Wnt-6 [K00445]
WNT7A (108404182): protein Wnt-7a isoform X2 [K00572]
WNT7B (108406731): protein Wnt-7b isoform X1 [K00572]
WNT8B (108409584): protein Wnt-8b [K00714]
WNT8A (108410319): protein Wnt-8a [K00714]
PIK3CD (108390365): phosphatidylinositol 4,5-bisphosphate 3-kinase catalytic subunit delta isoform isoform X1 [K00922; EC 2.7.1.153]
PIK3CB (108400388): phosphatidylinositol 4,5-bisphosphate 3-kinase catalytic subunit beta isoform isoform X3 [K00922; EC 2.7.1.153]
PIK3CA (108406544): phosphatidylinositol 4,5-bisphosphate 3-kinase catalytic subunit alpha isoform [K00922; EC 2.7.1.153]
WNT9B (108388856): protein Wnt-9b [K01064]
WNT9A (108398815): protein Wnt-9a isoform X1 [K01064]
WNT10B (108383428): protein Wnt-10b [K01357]
WNT10A (108390506): protein Wnt-10a isoform X1 [K01357]
WNT11 (108405770): protein Wnt-11 [K01384]
WNT16 (108406833): protein Wnt-16 [K01558]
APC2 (108404758): adenomatous polyposis coli protein 2 isoform X1 [K02085]
APC (108408639): adenomatous polyposis coli protein isoform X11 [K02085]
CTNNB1 (108387548): catenin beta-1 [K02105]
AXIN1 (108408106): axin-1 isoform X2 [K02157]
FZD2 (108403667): frizzled-2 [K02235]
FZD3 (108406043): frizzled-3 isoform X1 [K02329]
DVL3 (108395276): segment polarity protein dishevelled homolog DVL-3 isoform X1 [K02353]
DVL2 (108401217): segment polarity protein dishevelled homolog DVL-2 isoform X1 [K02353]
DVL1 (108408942): segment polarity protein dishevelled homolog DVL-1 isoform X1 [K02353]
118973512: segment polarity protein dishevelled [K02353]
118974014: segment polarity protein dishevelled [K02353]
FZD4 (108395112): frizzled-4 [K02354]
FZD5 (108395847): frizzled-5 [K02375]
FZD8 (108397709): frizzled-8 [K02375]
FZD6 (108386613): frizzled-6 isoform X2 [K02376]
108384294: frizzled 1/7 [K02432]
FZD7 (108386027): frizzled-7 [K02432]
FZD1 (118972654): frizzled-1 [K02432]
TCF7 (108406081): transcription factor 7 isoform X1 [K02620]
PIK3R2 (108383561): phosphatidylinositol 3-kinase regulatory subunit beta [K02649]
PIK3R1 (108390475): phosphatidylinositol 3-kinase regulatory subunit alpha isoform X2 [K02649]
PIK3R3 (108395975): phosphatidylinositol 3-kinase regulatory subunit gamma isoform X2 [K02649]
HRAS (108408627): GTPase HRas isoform X1 [K02833]
118967667: GTPase HRas-like isoform X1 [K02833]
140842982: GTPase HRas [K02833]
140843067: GTPase HRas [K02833]
FZD9 (108397276): frizzled-9 [K02842]
FZD10 (108399714): frizzled-10 [K02842]
GSK3B (108389003): glycogen synthase kinase-3 beta isoform X1 [K03083; EC 2.7.11.26]
WNT1 (108383443): proto-oncogene Wnt-1 [K03209]
FGFR1 (108403050): fibroblast growth factor receptor 1 isoform X1 [K04362; EC 2.7.10.1]
GRB2 (108400653): growth factor receptor-bound protein 2 [K04364]
RAF1 (108394341): RAF proto-oncogene serine/threonine-protein kinase isoform X1 [K04366; EC 2.7.11.1]
MAP2K1 (108392139): dual specificity mitogen-activated protein kinase kinase 1 isoform X1 [K04368; EC 2.7.12.2]
MAP2K2 (108385046): dual specificity mitogen-activated protein kinase kinase 2 isoform X3 [K04369; EC 2.7.12.2]
MAPK3 (108398454): mitogen-activated protein kinase 3 [K04371; EC 2.7.11.24]
MAPK1 (108400663): mitogen-activated protein kinase 1 isoform X1 [K04371; EC 2.7.11.24]
MYC (108399996): myc proto-oncogene protein [K04377]
AXIN2 (108392410): axin-2 isoform X1 [K04385]
MAPK13 (108394635): mitogen-activated protein kinase 13 isoform X1 [K04441; EC 2.7.11.24]
MAPK14 (108394636): mitogen-activated protein kinase 14 isoform X1 [K04441; EC 2.7.11.24]
MAPK12 (108395598): mitogen-activated protein kinase 12 isoform X9 [K04441; EC 2.7.11.24]
MAPK11 (108395610): mitogen-activated protein kinase 11 isoform X1 [K04441; EC 2.7.11.24]
JAK2 (108395333): tyrosine-protein kinase JAK2 [K04447; EC 2.7.10.2]
AKT2 (108390484): RAC-beta serine/threonine-protein kinase isoform X1 [K04456; EC 2.7.11.1]
AKT3 (108393746): RAC-gamma serine/threonine-protein kinase isoform X2 [K04456; EC 2.7.11.1]
AKT1 (108397433): RAC-alpha serine/threonine-protein kinase [K04456; EC 2.7.11.1]
SMAD2 (108400736): mothers against decapentaplegic homolog 2 isoform X1 [K04500]
SMAD4 (108394195): mothers against decapentaplegic homolog 4 isoform X1 [K04501]
BMP4 (108407678): bone morphogenetic protein 4 isoform X3 [K04662]
NODAL (108409338): nodal homolog [K04666]
INHBA (108408145): inhibin beta A chain [K04667]
108402589: left-right determination factor 1 [K04668]
118970650: left-right determination factor 1-like [K04668]
ACVR2A (108391910): activin receptor type-2A [K04670; EC 2.7.11.30]
BMPR2 (108409884): bone morphogenetic protein receptor type-2 isoform X1 [K04671; EC 2.7.11.30]
BMPR1A (108409236): bone morphogenetic protein receptor type-1A [K04673; EC 2.7.11.30]
ACVR1 (108392510): activin receptor type-1 isoform X1 [K04675; EC 2.7.11.30]
SMAD1 (108385096): mothers against decapentaplegic homolog 1 [K04676]
ID1 (108394269): DNA-binding protein inhibitor ID-1 [K04680]
STAT3 (108386068): signal transducer and activator of transcription 3 isoform X1 [K04692]
LIFR (108404133): leukemia inhibitory factor receptor [K05058]
IL6ST (108393228): interleukin-6 receptor subunit beta [K05060]
IGF1R (108403280): insulin-like growth factor 1 receptor isoform X1 [K05087; EC 2.7.10.1]
FGFR2 (108395520): fibroblast growth factor receptor 2 isoform X1 [K05093; EC 2.7.10.1]
FGFR3 (108383914): fibroblast growth factor receptor 3 isoform X1 [K05094; EC 2.7.10.1]
FGFR4 (108398432): fibroblast growth factor receptor 4 isoform X1 [K05095; EC 2.7.10.1]
LIF (108396861): leukemia inhibitory factor isoform X3 [K05419]
IGF1 (108410340): insulin-like growth factor 1 isoform X2 [K05459]
KRAS (108395842): GTPase KRas isoform X1 [K07827]
NRAS (108398047): GTPase NRas [K07828]
ONECUT1 (108385301): one cut domain, family member 1 (hepatocyte nuclear factor 6) [K08026]
PAX6 (108399291): paired box protein 6 [K08031]
ESRRB (108390753): steroid hormone receptor ERR2 isoform X1 [K08553]
TCF3 (108392067): transcription factor E2-alpha [K09063]
HAND1 (108408584): heart-and neural crest derivatives-expressed protein 1 [K09071]
NEUROG1 (108391239): neurogenin 1 [K09081]
REST (108387770): RE1-silencing transcription factor [K09222]
HOXA1 (108388067): homeobox protein HoxA/B/D1 [K09301]
HOXB1 (108391054): homeobox protein HoxA/B/D1 [K09301]
HOXD1 (108406555): homeobox protein HoxA/B/D1 [K09301]
OTX1 (108402402): homeobox protein OTX1 [K09326]
HESX1 (108397390): homeobox protein expressed in ES cells 1 [K09354]
ISL1 (108396732): insulin gene enhancer protein ISL-1 [K09370]
ZFHX3 (108398794): zinc finger homeobox protein 3 [K09378]
NANOG (108392209): homeobox protein NANOG [K10164]
TBX3 (108405393): T-box protein 3 [K10177]
RIF1 (108409071): telomere-associated protein RIF1 [K11138]
JAK1 (108405993): tyrosine-protein kinase JAK1 [K11217; EC 2.7.10.2]
JAK3 (108388002): tyrosine-protein kinase JAK3 isoform X1 [K11218; EC 2.7.10.2]
KAT6A (108398033): histone acetyltransferase KAT6A [K11305; EC 2.3.1.48]
SETDB1 (108409453): histone-lysine N-methyltransferase SETDB1 [K11421; EC 2.1.1.366]
BMI1 (108396421): polycomb complex protein BMI-1 isoform X3 [K11459]
PCGF2 (108386714): polycomb group RING finger protein 2 isoform X1 [K11460]
PCGF6 (108396968): polycomb group RING finger protein 6 [K11470]
JARID2 (108406534): LOW QUALITY PROTEIN: protein Jumonji [K11478]
PCGF1 (108402270): polycomb group RING finger protein 1 [K11487]
PCGF3 (108401413): polycomb group RING finger protein 3 isoform X1 [K11488]
PCGF5 (108403627): polycomb group RING finger protein 5 isoform X1 [K11489]
ACVR1B (108398274): activin receptor type-1B isoform X2 [K13567; EC 2.7.11.30]
ACVR1C (108392567): activin receptor type-1C isoform X3 [K13568; EC 2.7.11.30]
BMPR1B (108399139): bone morphogenetic protein receptor type-1B isoform X1 [K13578; EC 2.7.11.30]
ACVR2B (108388382): activin receptor type-2B isoform X3 [K13596; EC 2.7.11.30]
SMARCAD1 (108393954): SWI/SNF-related matrix-associated actin-dependent regulator of chromatin subfamily A containing DEAD/H box 1 isoform X1 [K14439; EC 5.6.2.-]
MEIS1 (108407091): homeobox protein Meis1 [K15613]
SMAD5 (108410128): mothers against decapentaplegic homolog 5 [K16790]
SMAD9 (108390830): mothers against decapentaplegic homolog 9 [K16791]
SOX2 (108384266): transcription factor SOX2 (SOX group B) [K16796]
ID2 (108384274): DNA-binding protein inhibitor ID-2 [K17693]
ID3 (108388024): DNA-binding protein inhibitor ID-3 [K17694]
ID4 (118967614): DNA-binding protein inhibitor ID-4 isoform X1 [K17695]
KLF4 (108403206): krueppel-like factor 4 [K17846]
ZIC3 (108396475): zinc finger protein ZIC 3 [K18487]
DLX5 (108407856): homeobox protein DLX5 [K18489]
LHX5 (108386922): LIM homeobox protein 5 [K18493]
FGF2 (118968264): fibroblast growth factor 2 [K18497]
DUSP9 (108383482): dual specificity protein phosphatase 9 [K18498; EC 3.1.3.16, 3.1.3.48]
SKIL (108393646): ski-like protein [K18499]
INHBB (108405634): inhibin beta B chain [K22687]
INHBC (108409973): inhibin beta C chain [K22688]
INHBE (118966863): inhibin beta E chain [K22689]
SMAD3 (108404778): mothers against decapentaplegic homolog 3 isoform X1 [K23605]

Name of this pathway: Signaling pathways regulating pluripotency of stem cells - Manis javanica (Malayan pangolin)
KEGG pathway mjv04550
Class: Cellular Processes > Cellular community - eukaryotes
